Serratia rubidaea NCTC9419
==========================

Carbohydrate-active enzymes of this genome, by CAZy family (locus or protein name [GenBank protein]).
Taxonomy ID: 61652
Lineage: cellular organisms; Bacteria; Pseudomonadati; Pseudomonadota; Gammaproteobacteria; Enterobacterales; Yersiniaceae; Serratia
Glycoside Hydrolases (GH) in 51 proteins; GlycosylTransferases (GT) in 51 proteins; Carbohydrate Esterases (CE) in 3 proteins; Auxiliary Activitys (AA) in 4 proteins; Carbohydrate-Binding Modules (CBM) in 8 proteins

GH1 (5): NCTC9419_00356 (BglA) [VEA68278.1]; NCTC9419_00332 (Bglh_1) [VEA68230.1]; NCTC9419_01259 (Gmud_2) [VEA69772.1]; NCTC9419_03171 (Bglh_3) [VEA71607.1]; NCTC9419_00361 (Gmud_1) [VEA68288.1]
GH2 (1): NCTC9419_03666 (Lacz_1) [VEA72074.1]
GH3 (2): NCTC9419_04100 (Bglx_1) [VEA72486.1]; NCTC9419_04761 (NagZ) [VEA73137.1]
GH4 (3): NCTC9419_03335 (MelA) [VEA71764.1]; NCTC9419_02102 (ChbF) [VEA70595.1]; NCTC9419_05337 (PalH) [VEA73702.1]
GH8 (1): NCTC9419_02688 (BcsZ) (fragment) [VEA71160.1]
GH13 (3): NCTC9419_05339 (MalL) (fragment) [VEA73704.1]; NCTC9419_03055 (TreA) [VEA71494.1]; NCTC9419_03729 (Tvai_2) (fragment) [VEA72137.1]
GH18 (1): NCTC9419_03923 (ChiD) [VEA72318.1]
GH19 (3): NCTC9419_04594 (fragment) [VEA72975.1]; NCTC9419_00457 [VEA68480.1]; NCTC9419_05022 [VEA73393.1]
GH20 (4): NCTC9419_03059 [VEA71498.1]; NCTC9419_03932 (Chb_1) (fragment) [VEA72327.1]; NCTC9419_03934 (Chb_3) (fragment) [VEA72329.1]; NCTC9419_03933 (Chb_2) (fragment) [VEA72328.1]
GH23 (7): NCTC9419_01038 (MltF) [VEA69568.1]; NCTC9419_04920 (Emta_4) (fragment) [VEA73292.1]; NCTC9419_01485 (Emta_1) [VEA69994.1]; NCTC9419_01597 [VEA70105.1]; NCTC9419_01687 (Emta_2) [VEA70195.1]; NCTC9419_04919 (Emta_3) (fragment) [VEA73291.1]; NCTC9419_03300 (SlT) [VEA71731.1]
GH23+CBM50+CBM50 (1): NCTC9419_03606 (MltD) [VEA72016.1]
GH24 (1): NCTC9419_03561 [VEA71978.1]
GH31 (1): NCTC9419_00987 (YicI) [VEA69520.1]
GH32 (2): NCTC9419_04855 (SacA) [VEA73227.1]; NCTC9419_01669 (ScrB) [VEA70177.1]
GH36 (1): NCTC9419_05766 [VEA74123.1]
GH43 (2): NCTC9419_01452 (fragment) [VEA69961.1]; NCTC9419_01453 (fragment) [VEA69962.1]
GH43+CBM91 (1): NCTC9419_00970 (XynB) [VEA69500.1]
GH73 (1): NCTC9419_00088 (FlgJ) [VEA67890.1]
GH77 (2): NCTC9419_02151 (MalQ) (fragment) [VEA70644.1]; NCTC9419_02152 (fragment) [VEA70645.1]
GH78 (1): NCTC9419_00318 [VEA68202.1]
GH102 (1): NCTC9419_01220 (MltA) [VEA69737.1]
GH103 (3): NCTC9419_03509 (Mltb_1) [VEA71935.1]; NCTC9419_05668 (Mltb_2) (fragment) [VEA74027.1]; NCTC9419_05667 (fragment) [VEA74026.1]
GH186 (2): NCTC9419_04703 (Mdog_2) (fragment) [VEA73080.1]; NCTC9419_04702 (Mdog_1) (fragment) [VEA73079.1]
GHnc (1): NCTC9419_00286 [VEA68138.1]
GT1 (1): NCTC9419_02906 (fragment) [VEA71354.1]
GT2 (16): NCTC9419_00020 (fragment) [VEA67822.1]; NCTC9419_04378 (fragment) [VEA72763.1]; NCTC9419_04360 (Hyad_2) [VEA72745.1]; NCTC9419_02377 (fragment) [VEA70861.1]; NCTC9419_04374 (Wbbl_2) [VEA72759.1]; NCTC9419_03591 [VEA72001.1]; NCTC9419_04961 (ArnC) [VEA73332.1]; NCTC9419_04361 (Wbbl_1) [VEA72746.1]; NCTC9419_04354 [VEA72739.1]; NCTC9419_04704 (MdoH) [VEA73081.1]; NCTC9419_04364 (KfoC) [VEA72749.1]; NCTC9419_05834 (Hyad_3) [VEA74182.1]; NCTC9419_02686 (BcsA) [VEA71158.1]; NCTC9419_00018 (SpsA) [VEA67820.1]; NCTC9419_05508 (SunS) [VEA73873.1]; NCTC9419_02366 (Hyad_1) [VEA70850.1]
GT2+GTnc (1): NCTC9419_04379 (fragment) [VEA72764.1]
GT4 (4): NCTC9419_02371 (RfaG) [VEA70855.1]; NCTC9419_02364 (PimB) [VEA70848.1]; NCTC9419_02372 (MshA) [VEA70856.1]; NCTC9419_00019 (TagE) [VEA67821.1]
GT9 (8): NCTC9419_02368 (fragment) [VEA70852.1]; NCTC9419_02639 (Rfaq_2) (fragment) [VEA71113.1]; NCTC9419_02367 (Rfaf_2) (fragment) [VEA70851.1]; NCTC9419_05528 (fragment) [VEA73893.1]; NCTC9419_02370 (Rfaq_1) [VEA70854.1]; NCTC9419_02363 (RfaC) [VEA70847.1]; NCTC9419_02373 (fragment) [VEA70857.1]; NCTC9419_02362 (Rfaf_1) (fragment) [VEA70846.1]
GT19 (1): NCTC9419_01178 (LpxB) [VEA69698.1]
GT20 (2): NCTC9419_01585 (Otsa_1) [VEA70093.1]; NCTC9419_03202 (Otsa_2) (fragment) [VEA71637.1]
GT26 (1): NCTC9419_02723 (TagA) [VEA71195.1]
GT28 (1): NCTC9419_03410 (MurG) [VEA71836.1]
GT30 (2): NCTC9419_02375 (Waaa_2) (fragment) [VEA70859.1]; NCTC9419_02376 (Waaa_3) (fragment) [VEA70860.1]
GT35 (1): NCTC9419_02154 (MalP) [VEA70647.1]
GT51 (3): NCTC9419_02126 (Mrca_2) (fragment) [VEA70619.1]; NCTC9419_01393 (MrcB) [VEA69904.1]; NCTC9419_01797 (PbpD) [VEA70301.1]
GT56 (1): NCTC9419_02720 (WecF) [VEA71192.1]
GT81 (1): NCTC9419_05263 [VEA73628.1]
GT83 (1): NCTC9419_04964 (ArnT) [VEA73335.1]
GT99 (1): NCTC9419_04377 (fragment) [VEA72762.1]
GT119 (3): NCTC9419_03891 (MrdB) [VEA72292.1]; NCTC9419_03408 (Ftsw_1) [VEA71834.1]; NCTC9419_03409 (Ftsw_2) [VEA71835.1]
GT120 (1): NCTC9419_02721 (fragment) [VEA71193.1]
GT121 (1): NCTC9419_02365 (RfaL) [VEA70849.1]
CE4 (1): NCTC9419_04626 [VEA73007.1]
CE9 (1): NCTC9419_03926 (NagA) [VEA72321.1]
CE11 (1): NCTC9419_03416 (LpxC) [VEA71842.1]
AA10 (4): NCTC9419_05470 (fragment) [VEA73835.1]; NCTC9419_05382 [VEA73747.1]; NCTC9419_00843 (GbpA) [VEA69246.1]; NCTC9419_05471 (fragment) [VEA73836.1]
CBM34+GH13 (1): NCTC9419_03728 (Tvai_1) (fragment) [VEA72136.1]
CBM50 (4): NCTC9419_01309 (Nlpd_1) [VEA69822.1]; NCTC9419_05860 (YgaU) [VEA74207.1]; NCTC9419_05693 (LytM) [VEA74052.1]; NCTC9419_03505 (Nlpd_2) [VEA71931.1]
CBM50+CBM50 (1): NCTC9419_02929 (LytE) (fragment) [VEA71374.1]